# Lus10005325.g targets

Organism: Linum usitatissimum
Source: PlantRegMap
Method: promoter motif matches that lie in conserved elements or pass the FunTFBS conservation filter

Targets with a functional binding site (FunTFBS) (19):
Lus10001226.g Lus10001586.g Lus10001670.g Lus10003701.g Lus10005499.g Lus10006716.g Lus10007124.g Lus10011032.g Lus10016669.g Lus10017191.g Lus10017192.g Lus10017334.g Lus10020108.g Lus10023447.g Lus10026213.g Lus10028722.g Lus10030054.g Lus10040599.g Lus10042360.g
